# Tp2g29970 targets

Organism: Thellungiella parvula
Source: PlantRegMap
Method: promoter scan with the factor's binding motif, no further support

Genes with the motif in their promoter (574):
Tp2g21600, Tp2g28610, Tp1g18460, Tp6g15080, Tp6g15340, Tp6g15600, Tp2g13530, Tp6g23570, Tp6g38990, Tp6g41170, Tp3g23730, Tp6g01880, Tp2g29950, Tp3g29240, Tp6g19800, Tp1g29410, Tp6g30860, Tp7g28410, Tp1g35180, Tp7g01830, Tp3g07900, Tp7g23260, Tp3g07140, Tp3g18010, Tp6g35220,
Tp6g29470, Tp1g34670, Tp7g20060, Tp4g00410, Tp1g40070, Tp1g23410, Tp7g34730, Tp4g00350, Tp2g13180, Tp4g23590, Tp4g15720, Tp6g40800, Tp4g17970, Tp3g14060, Tp5g02190, Tp1g35130, Tp5g15110, Tp4g17290, Tp6g00610, Tp4g14700, Tp7g31970, Tp2g17880, Tp6g27900, Tp3g07200, Tp6g08070,
Tp5g16860, Tp2g25390, Tp3g21850, Tp1g31140, Tp1g39770, Tp4g17720, Tp2g20420, Tp1g25200, Tp3g09990, Tp6g19070, Tp2g05190, Tp5g09870, Tp3g23960, Tp1g26640, Tp3g23040, Tp3g14970, Tp7g17590, Tp2g19860, Tp2g29830, Tp1g37700, Tp1g03080, Tp6g31190, Tp3g14030, Tp4g27540, Tp3g16550,
Tp4g19410, Tp5g14270, Tp7g16720, Tp4g22420, Tp7g24590, Tp6g06730, Tp6g19310, Tp7g22410, Tp1g14950, Tp5g26790, Tp1g35500, Tp2g07500, Tp4g28300, Tp1g32760, Tp5g29630, Tp1g39990, Tp7g37410, Tp4g13120, Tp5g22660, Tp1g12970, Tp4g27810, Tp3g08070, Tp2g22050, Tp1g13970, Tp3g16620,
Tp5g08480, Tp3g18900, Tp2g22070, Tp6g32080, Tp6g28940, Tp2g02520, Tp5g00210, Tp6g26370, Tp6g28570, Tp2g16650, Tp5g07730, Tp6g33410, Tp7g23590, Tp2g24380, Tp4g14610, Tp7g21150, Tp1g15570, Tp1g14610, Tp3g23480, Tp3g32490, Tp1g03230, Tp5g10940, Tp6g24190, Tp1g09480, Tp5g04080,
Tp3g17070, Tp1g19110, Tp2g14530, Tp1g08550, Tp5g32060, Tp3g02330, Tp4g15280, Tp3g01610, Tp5g34280, Tp3g18760, Tp7g03860, Tp1g14990, Tp2g25490, Tp5g05540, Tp1g09270, Tp2g01470, Tp6g23950, Tp1g28140, Tp1g09820, Tp6g22160, Tp3g24610, Tp1g07750, Tp6g28950, Tp2g20360, Tp1g00160,
Tp1g40010, Tp1g23500, Tp5g05780, Tp5g32630, Tp3g15520, Tp6g18940, Tp7g37050, Tp4g20380, Tp3g20120, Tp1g22880, Tp5g14320, Tp4g19440, Tp3g04550, Tp5g14280, Tp2g25140, Tp6g24270, Tp1g13020, Tp6g37980, Tp7g24220, Tp5g01310, Tp1g34850, Tp1g01450, Tp7g31130, Tp1g13460, Tp1g11130,
Tp6g25780, Tp5g30460, Tp7g08460, Tp3g06850, Tp2g18650, Tp4g13250, Tp7g00590, Tp6g17200, Tp4g04310, Tp5g13010, Tp1g29370, Tp2g18620, Tp2g15460, Tp6g19320, Tp7g18560, Tp6g04760, Tp7g24850, Tp5g05040, Tp5g28750, Tp3g14830, Tp2g26110, Tp3g24440, Tp5g02700, Tp6g29070, Tp3g16780,
Tp6g10880, Tp2g24790, Tp6g18530, Tp6g32920, Tp1g05960, Tp1g22950, Tp5g13250, Tp5g13390, Tp6g34790, Tp4g25990, Tp3g04130, Tp7g00130, Tp7g35110, Tp1g23980, Tp4g11830, Tp6g39330, Tp6g24220, Tp6g17760, Tp6g26350, Tp7g21470, Tp3g31790, Tp7g02080, Tp5g10520, Tp3g03060, Tp2g16850,
Tp6g18280, Tp1g40340, Tp6g06760, Tp5g02580, Tp1g24690, Tp3g08060, Tp6g21280, Tp5g28860, Tp1g29280, Tp6g12210, Tp6g34070, Tp1g20200, Tp5g14110, Tp6g14660, Tp6g06840, Tp4g25250, Tp2g10550, Tp6g22060, Tp7g34830, Tp7g22050, Tp3g08260, Tp2g20040, Tp6g29360, Tp2g00770, Tp3g29590,
Tp7g35990, Tp4g13350, Tp6g20840, Tp7g22900, Tp2g13400, Tp1g15150, Tp2g03050, Tp4g22520, Tp1g23060, Tp7g31600, Tp4g13460, Tp5g18460, Tp1g22080, Tp2g29340, Tp1g21190, Tp5g35070, Tp7g22960, Tp2g06270, Tp5g06820, Tp6g03680, Tp6g07740, Tp7g20770, Tp6g41160, Tp3g18060, Tp3g14920,
Tp4g19110, Tp1g16440, Tp7g24420, Tp3g30120, Tp7g37440, Tp6g03110, Tp5g15120, Tp2g19470, Tp4g00590, Tp3g30630, Tp1g14470, Tp7g30950, Tp7g10880, Tp1g31270, Tp7g26010, Tp5g00390, Tp1g00530, Tp4g22910, Tp7g27740, Tp2g23580, Tp3g21980, Tp1g24700, Tp7g36930, Tp2g27430, Tp1g28350,
Tp1g01890, Tp5g06810, Tp1g39050, Tp6g04770, Tp1g13630, Tp1g19660, Tp2g02730, Tp2g03130, Tp6g34720, Tp2g17890, Tp6g28830, Tp4g03950, Tp1g02460, Tp6g04160, Tp1g39860, Tp2g21070, Tp3g23060, Tp6g24920, Tp7g35870, Tp3g06900, Tp2g14030, Tp5g15860, Tp3g00340, Tp1g23450, Tp1g25250,
Tp4g04130, Tp6g10790, Tp5g08620, Tp5g29650, Tp1g01460, Tp5g08790, Tp3g00400, Tp1g18420, Tp3g28490, Tp2g15700, Tp3g20660, Tp3g19280, Tp7g27540, Tp6g21530, Tp3g30640, Tp5g12040, Tp6g32780, Tp6g26020, Tp6g17940, Tp6g20430, Tp3g14540, Tp4g20560, Tp4g29650, Tp6g19480, Tp7g05720,
Tp2g30420, Tp2g23230, Tp4g17800, Tp3g33700, Tp1g36180, Tp2g14240, Tp6g35020, Tp6g00150, Tp4g10720, Tp2g12430, Tp1g17870, Tp7g32720, Tp3g11740, Tp4g00320, Tp6g18860, Tp2g22820, Tp2g06890, Tp2g30410, Tp5g33410, Tp3g23150, Tp2g18660, Tp2g26570, Tp7g05960, Tp1g01880, Tp2g27510,
Tp2g07540, Tp2g08130, Tp5g00770, Tp7g26020, Tp1g14940, Tp1g40840, Tp4g26410, Tp3g30490, Tp1g41720, Tp4g08430, Tp5g04060, Tp5g16970, Tp1g27760, Tp7g18250, Tp7g08370, Tp4g22470, Tp2g15200, Tp1g12960, Tp6g16970, Tp3g19650, Tp6g24370, Tp2g21060, Tp3g15670, Tp6g35430, Tp1g11620,
Tp1g15320, Tp4g18820, Tp2g23910, Tp7g37010, Tp6g00010, Tp5g00320, Tp1g35490, Tp2g24880, Tp7g15770, Tp7g24290, Tp7g37480, Tp1g15100, Tp2g23590, Tp6g36540, Tp6g08650, Tp6g34910, Tp3g33150, Tp4g27140, Tp7g30300, Tp5g23930, Tp5g03370, Tp7g13820, Tp2g07110, Tp1g25330, Tp3g17180,
Tp6g35860, Tp7g01520, Tp6g01320, Tp1g01210, Tp6g21110, Tp3g18000, Tp1g21450, Tp4g08370, Tp3g22920, Tp7g33000, Tp5g26670, Tp5g22260, Tp7g02440, Tp1g05100, Tp3g14610, Tp3g09960, Tp7g34860, Tp5g23240, Tp7g15810, Tp7g28080, Tp2g25620, Tp6g02860, Tp3g01380, Tp1g17400, Tp5g31280,
Tp2g12410, Tp5g06090, Tp1g28360, Tp6g22000, Tp3g30230, Tp6g03480, Tp6g36970, Tp5g05650, Tp5g22600, Tp5g25720, Tp2g06420, Tp1g36620, Tp2g27550, Tp6g03670, Tp3g15760, Tp5g10490, Tp1g32320, Tp1g18320, Tp5g13560, Tp3g16240, Tp3g22290, Tp1g05160, Tp1g38580, Tp7g25420, Tp6g12410,
Tp6g24230, Tp5g05570, Tp3g05590, Tp6g12400, Tp4g29080, Tp1g11810, Tp6g17340, Tp3g19270, Tp1g33390, Tp5g04740, Tp1g13130, Tp5g16040, Tp2g23410, Tp3g00760, Tp1g23440, Tp7g35620, Tp1g02380, Tp7g29480, Tp1g32600, Tp5g30200, Tp1g41180, Tp7g16310, Tp1g08040, Tp1g08030, Tp5g16000,
Tp3g28780, Tp1g39110, Tp6g31440, Tp1g34060, Tp5g33900, Tp6g24120, Tp5g03070, Tp7g29540, Tp3g00780, Tp7g35050, Tp2g26920, Tp6g21770, Tp6g30940, Tp2g17730, Tp3g07530, Tp5g28490, Tp4g14140, Tp4g06200, Tp5g16470, Tp4g12000, Tp5g22240, Tp2g06680, Tp2g19990, Tp5g03100, Tp1g33790,
Tp1g25340, Tp7g31180, Tp1g09290, Tp4g18680, Tp1g08630, Tp1g12510, Tp7g29520, Tp6g04940, Tp1g35470, Tp2g15610, Tp4g27530, Tp5g23160, Tp2g16140, Tp5g03320, Tp1g00810, Tp1g36610, Tp7g34270, Tp5g16350, Tp4g20660, Tp6g07260, Tp1g34900, Tp6g25510, Tp3g12480, Tp4g19870, Tp6g21570,
Tp4g17570, Tp2g19410, Tp4g05180, Tp1g00500, Tp2g26240, Tp1g36880, Tp1g18370, Tp4g28580, Tp7g00320, Tp7g32910, Tp4g14320, Tp3g33420, Tp6g13830, Tp6g13070, Tp7g12340, Tp4g19790, Tp6g23190, Tp7g25630, Tp6g27450, Tp7g17280, Tp1g34160, Tp3g24290, Tp2g09620, Tp2g00810
